L-cysteine biosynthesis in Niastella populi

Class: Amino-acid biosynthesis. Proteins placed by automatic annotation (unreviewed entries).

Sub-pathway: L-cysteine from L-serine
Step 2 of 2: cysteine synthase (EC 2.5.1.47). Genes: A4R26_31555 (A0A1V9EPB4)
  O-acetyl-L-serine + hydrogen sulfide = L-cysteine + acetate [RHEA:14829]
